One subsystem of EMBL GEMs Nitrosospira lacus APG3, a genome-scale metabolic model of Nitrosospira lacus APG3: 10 reactions and 1 gene.
The model file names no subsystems; reactions are grouped by the subsystem or pathway that their identifiers have in BiGG, VMH, KEGG or MetaCyc, so a group may be only a fragment of its pathway.

1. 3 Hydroxyacyl ACPCoA Transacylase
   (R)-3-Hydroxydecanoyl-[acyl-carrier protein] + CoA <-> Acyl carrier protein + (R)-Hydroxydecanoyl-CoA  (cytosol)

2. 3 Hydroxyacyl ACPCoA Transacylase
   (R)-3-Hydroxydodecanoyl-[acyl-carrier protein] + CoA <-> Acyl carrier protein + (R)-3-Hydroxydodecanoyl-CoA  (cytosol)

3. 3 Hydroxyacyl ACPCoA Transacylase
   (R)-3-Hydroxytetradecanoyl-[acyl-carrier protein] + CoA <-> Acyl carrier protein + (R)-3-hydroxytetradecanoyl-coa  (cytosol)

4. 3 Hydroxyacyl ACPCoA Transacylase
   (R)-3-Hydroxyhexanoyl-[acyl-carrier protein] + CoA <-> Acyl carrier protein + (R)-Hydroxyhexanoyl-CoA  (cytosol)

5. 3 Hydroxyacyl ACPCoA Transacylase
   (R)-3-Hydroxyoctanoyl-[acyl-carrier protein] + CoA <-> Acyl carrier protein + (R)-Hydroxyoctanoyl-CoA  (cytosol)

6. 3R  3 Hydroxyacyl CoANADP oxidoreductase, EC 1.1.1.36
   3-Oxooctanoyl-CoA + H+ + NADPH <-> NADP+ + (R)-Hydroxyoctanoyl-CoA  (cytosol)
   Genes: WP_040852037.1

7. 3R  3 Hydroxyacyl CoANADP oxidoreductase, EC 1.1.1.36
   3-Oxohexanoyl-CoA + H+ + NADPH <-> NADP+ + (R)-Hydroxyhexanoyl-CoA  (cytosol)
   Genes: WP_040852037.1

8. 3R  3 Hydroxyacyl CoANADP oxidoreductase, EC 1.1.1.36
   3-Oxotetradecanoyl-CoA + H+ + NADPH <-> NADP+ + (R)-3-hydroxytetradecanoyl-coa  (cytosol)
   Genes: WP_040852037.1

9. R  Hydroxyacyl CoANADP oxidoreductase
   3-Oxododecanoyl-CoA + H+ + NADPH <-> NADP+ + (R)-3-Hydroxydodecanoyl-CoA  (cytosol)
   Genes: WP_040852037.1

10. 3R  3 Hydroxyacyl CoANADP oxidoreductase, EC 1.1.1.36
   3-Oxodecanoyl-CoA + H+ + NADPH <-> NADP+ + (R)-Hydroxydecanoyl-CoA  (cytosol)
   Genes: WP_040852037.1

Subsystem: PHAs Metabolism